TRNA-queuosine biosynthesis in Candidatus Rickettsiella viridis

Class: tRNA modification. Proteins placed by automatic annotation (unreviewed entries).

Member: S-adenosylmethionine:tRNA ribosyltransferase-isomerase (EC 2.4.99.17). Genes: queA (RVIR1_12800, A0A2Z5UWB9)
  7-aminomethyl-7-carbaguanosine(34) in tRNA + S-adenosyl-L-methionine = epoxyqueuosine(34) in tRNA + adenine + L-methionine + 2 H(+) [RHEA:32155]
